Vasopressin-regulated water reabsorption - Ursus americanus (American black bear)
KEGG pathway uar04962
Organism: Ursus americanus (American black bear) (Eukaryotes > Animals > Mammals > Carnivora)
The steps and any description are KEGG's general ones. This genome's genes are matched to them by orthology.
Class: Organismal Systems > Excretory system

In the kidney, the antidiuretic hormone vasopressin (AVP) is a critical regulator of water homeostasis by controlling the water movement from lumen to the interstitium for water reabsorption and adjusting the urinary water excretion. In normal physiology, AVP is secreted into the circulation by the posterior pituitary gland, in response to an increase in serum osmolality or a decrease in effective circulating volume. When reaching the kidney, AVP binds to V2 receptors on the basolateral surface of the collecting duct epithelium, triggering a G-protein-linked signaling cascade, which leads to water channel aquaporin-2 (AQP2) vesicle insertion into the apical plasma membrane. This results in higher water permeability in the collecting duct and, driven by an osmotic gradient, pro-urinary water then passes the membrane through AQP2 and leaves the cell on the basolateral side via AQP3 and AQP4 water channels, which are constitutively expressed on the basolateral side of these cells. When isotonicity is restored, reduced blood AVP levels results in AQP2 internalization, leaving the apical membrane watertight again.

## Interactions and regulation (reference wiring, genes placed by orthology)
  VAMP2 binds STX4.
  AVP activates AVPR2.
  AVPR2 activates GNAS/123803297 [GNAS].
  GNAS/123803297 [GNAS] activates ADCY6/ADCY3/ADCY9.
  ADCY6/ADCY3/ADCY9 activates 3',5'-Cyclic AMP.
  3',5'-Cyclic AMP activates PRKACB/PRKACA.
  PRKACB/PRKACA activates ARHGDIA/ARHGDIB/ARHGDIG and CREB1 group (CREB1, CREB3, CREB3L4, CREB3L2, CREB3L3, CREB3L1, CREB5).
  PRKACB/PRKACA activates AQP2 by phosphorylation.
  CREB1 group induces expression of AQP2.

## Genes
  DYNC2LI1 (123775964): cytoplasmic dynein 2 light intermediate chain 1 [K10417]
  DYNLL2 (123777002): dynein light chain 2, cytoplasmic [K10418]
  123777420: dynein light chain 1, cytoplasmic-like [K10418]
  RAB11B (123777578): ras-related protein Rab-11B [K07905]
  ARHGDIA (123777942): rho GDP-dissociation inhibitor 1 [K12462]
  DYNC1H1 (123778196): cytoplasmic dynein 1 heavy chain 1 isoform X1 [K10413]
  DYNC1LI1 (123778626): cytoplasmic dynein 1 light intermediate chain 1 [K10416]
  DCTN5 (123778816): dynactin subunit 5 [K10427]
  DCTN6 (123780367): dynactin subunit 6 [K10428]
  DYNC1I2 (123780770): cytoplasmic dynein 1 intermediate chain 2 isoform X1 [K10415]
  CREB3 (123781164): cyclic AMP-responsive element-binding protein 3 [K09048]
  AQP3 (123781262): aquaporin-3 isoform X1 [K09876]
  ARHGDIB (123781742): rho GDP-dissociation inhibitor 2 [K12462]
  RAB5C (123781866): ras-related protein Rab-5C [K07889]
  AQP4 (123782066): aquaporin-4 isoform X1 [K09866]
  CREB3L4 (123783374): cyclic AMP-responsive element-binding protein 3-like protein 4 [K09048]
  ADCY9 (123783548): adenylate cyclase type 9 [K08049; EC 4.6.1.1]
  ARHGDIG (123783623): rho GDP-dissociation inhibitor 3 isoform X1 [K12462]
  STX4 (123784671): syntaxin-4 [K13502]
  DCTN1 (123786070): dynactin subunit 1 isoform X1 [K04648]
  AVPR2 (123786236): LOW QUALITY PROTEIN: vasopressin V2 receptor [K04228]
  123786279: LOW QUALITY PROTEIN: dynactin subunit 6-like [K10428]
  DCTN2 (123787213): dynactin subunit 2 isoform X1 [K10424]
  RAB5B (123787269): ras-related protein Rab-5B [K07888]
  DYNLL1 (123788281): dynein light chain 1, cytoplasmic [K10418]
  RAB5A (123788339): ras-related protein Rab-5A [K07887]
  CREB3L2 (123788905): cyclic AMP-responsive element-binding protein 3-like protein 2 [K09048]
  CREB5 (123789128): cyclic AMP-responsive element-binding protein 5 isoform X1 [K09047]
  DYNC1I1 (123789260): cytoplasmic dynein 1 intermediate chain 1 isoform X1 [K10415]
  VAMP2 (123792115): vesicle-associated membrane protein 2 [K13504]
  DYNC2H1 (123792507): cytoplasmic dynein 2 heavy chain 1 isoform X1 [K10414]
  AQP2 (123794763): aquaporin-2 isoform X1 [K09865]
  ADCY6 (123794794): adenylate cyclase type 6 [K08046; EC 4.6.1.1]
  PRKACB (123795272): cAMP-dependent protein kinase catalytic subunit beta isoform X1 [K04345; EC 2.7.11.11]
  CREB3L3 (123796787): cyclic AMP-responsive element-binding protein 3-like protein 3 isoform X1 [K09048]
  CREB1 (123798247): cyclic AMP-responsive element-binding protein 1 isoform X1 [K05870]
  CREB3L1 (123799579): cyclic AMP-responsive element-binding protein 3-like protein 1 [K09048]
  ADCY3 (123799951): adenylate cyclase type 3 [K08043; EC 4.6.1.1]
  AVP (123800532): arginine vasopressin [K05242]
  RAB11A (123800784): ras-related protein Rab-11A [K07904]
  PRKACA (123801768): cAMP-dependent protein kinase catalytic subunit alpha [K04345; EC 2.7.11.11]
  NSF (123803251): vesicle-fusing ATPase [K06027; EC 3.6.4.6]
  GNAS (123803290): LOW QUALITY PROTEIN: guanine nucleotide-binding protein G(s) subunit alpha isoforms XLas-like [K04632]
  123803297: neuroendocrine secretory protein 55 [K04632]
  DYNC1LI2 (123803458): cytoplasmic dynein 1 light intermediate chain 2 [K10416]
  DCTN4 (123803646): dynactin subunit 4 [K10426]

## Compounds on the reference map, across all species
H2O; 3',5'-Cyclic AMP

## Related pathways
  Endocytosis; Tight junction
